# Starch and sucrose metabolism - Lentilactobacillus parabuchneri
KEGG pathway lpar00500
Organism: Lentilactobacillus parabuchneri (Prokaryotes > Bacteria > Bacilli > Lentilactobacillus)
Derived from the reference map by orthology, which does not show that the pathway is active here.
Class: Metabolism > Carbohydrate metabolism

[Reactions]
D-Glucose 1-phosphate => UDP-glucose. UTP + D-Glucose 1-phosphate <=> Diphosphate + UDP-glucose (R00289, EC 2.7.7.9). Catalysed by UTP--glucose-1-phosphate uridylyltransferase: FAM21731_02044.
D-Glucose 1-phosphate <=> D-Glucose 6-phosphate (R08639, EC 5.4.2.2). Catalysed by phosphoglucomutase: FAM21731_01332.
D-Glucose => D-Glucose 6-phosphate. ATP + D-Glucose <=> ADP + D-Glucose 6-phosphate (R00299, EC 2.7.1.2). Catalysed by glucokinase: FAM21731_02293.
alpha,alpha-Trehalose => D-Glucose + beta-D-Glucose 1-phosphate. alpha,alpha-Trehalose + Orthophosphate <=> D-Glucose + beta-D-Glucose 1-phosphate (R02727, EC 2.4.1.64). Catalysed by alpha,alpha-trehalose phosphorylase: FAM21731_00504.
beta-D-Glucose 1-phosphate <=> D-Glucose 6-phosphate (R11310, EC 5.4.2.6). Catalysed by beta-phosphoglucomutase: FAM21731_02124, FAM21731_01387.
D-Glucose 6-phosphate <=> D-Fructose 6-phosphate (R00771, EC 5.3.1.9). Catalysed by glucose-6-phosphate isomerase: FAM21731_01158.
Cellobiose => D-Glucose. Cellobiose + H2O <=> 2 D-Glucose (R00306, EC 3.2.1.21). Catalysed by beta-glucosidase: FAM21731_01066.
Cellobiose => 6-Phospho-beta-D-glucosyl-(1,4)-D-glucose. Protein N(pi)-phospho-L-histidine + Cellobiose <=> Protein histidine + 6-Phospho-beta-D-glucosyl-(1,4)-D-glucose (R11172, EC 2.7.1.205). Catalysed by cellobiose PTS system EIIB component: FAM21731_01942; cellobiose PTS system EIIC component: FAM21731_00472.
Cellodextrin => Cellobiose + D-Glucose. Cellodextrin + (n-2) H2O <=> (n-2) D-Glucose + Cellobiose (R02887, EC 3.2.1.21). Catalysed by beta-glucosidase: FAM21731_01066.
Maltose => D-Glucose. Maltose + H2O <=> 2 D-Glucose (R00028, EC 3.2.1.20). Catalysed by alpha-glucosidase: FAM21731_00994, FAM21731_01572.
Maltose => D-Glucose + beta-D-Glucose 1-phosphate. Maltose + Orthophosphate <=> D-Glucose + beta-D-Glucose 1-phosphate (R01555, EC 2.4.1.8). Catalysed by maltose phosphorylase: FAM21731_01164.
Dextrin => D-Glucose. Dextrin + H2O <=> D-Glucose + Dextrin (R01791, EC 3.2.1.10). Catalysed by oligo-1,6-glucosidase: FAM21731_01596.
Sucrose => D-Glucose + D-Fructose. Sucrose + H2O <=> D-Fructose + D-Glucose (R00801, EC 3.2.1.10, 3.2.1.20). Catalysed by oligo-1,6-glucosidase: FAM21731_01596; alpha-glucosidase: FAM21731_00994, FAM21731_01572.
D-Fructose => D-Fructose 6-phosphate. ATP + D-Fructose <=> ADP + D-Fructose 6-phosphate (R00760, EC 2.7.1.4). Catalysed by fructokinase: FAM21731_01162.
Sucrose <=> D-Fructose + D-Glucose 1-phosphate. Sucrose + Orthophosphate <=> D-Fructose + D-Glucose 1-phosphate (R00803, EC 2.4.1.7). Catalysed by sucrose phosphorylase: FAM21731_01571.
Sucrose => Sucrose 6-phosphate. Sucrose + Protein N(pi)-phospho-L-histidine <=> Sucrose 6-phosphate + Protein histidine (R00811, EC 2.7.1.211). Catalysed by sucrose PTS system EIIBCA or EIIBC component: FAM21731_01065.
Isomaltose => D-Glucose. Isomaltose + H2O <=> alpha-D-Glucose + D-Glucose (R01718, EC 3.2.1.10). Catalysed by oligo-1,6-glucosidase: FAM21731_01596.
beta-D-Glucoside => D-Glucose. beta-D-Glucoside + H2O <=> D-Glucose + ROH (R03527, EC 3.2.1.21). Catalysed by beta-glucosidase: FAM21731_01066.
